Cell cycle organisation > organelle division > plastid division > peptidoglycan system > UDP-N-acetylmuramic acid formation > enzyme MurB
Dioscorea dumetorum, MapMan bin assignment (PLAZA 5.0)

Identifier: 13.6.1.8.1.2
Parent bin: Cell cycle organisation > organelle division > plastid division > peptidoglycan system > UDP-N-acetylmuramic acid formation

Genes assigned to this bin (1):
- DDU613G0298
